LOC107420060 targets
Ziziphus jujuba, PlantRegMap

Product: trihelix transcription factor GTL2
Method: promoter scan with the factor's binding motif, no further support

Genes with the motif in their promoter (165):
LOC107420312, LOC107418532, LOC107412333, LOC107426696, LOC107412424, LOC107428185, LOC107422191, LOC107423805, LOC107410340, LOC107429231, LOC107429677, LOC107429574, LOC107404630, LOC107434403, LOC107425272, LOC107416051, LOC107417020, LOC107426775, LOC107415027, LOC107412730, LOC107407013, LOC107425921, LOC107412775, LOC107424372, LOC107426662,
LOC107419627, LOC107407518, LOC107407258, LOC107403932, LOC107408427, LOC107430691, LOC107403549, LOC107434079, LOC107405020, LOC107415893, LOC107407089, LOC107420807, LOC107420108, LOC107414498, LOC107429700, LOC107423710, LOC107430280, LOC107405142, LOC107432722, LOC107421971, LOC107430236, LOC107409830, LOC107405894, LOC107417396, LOC107412609,
LOC107405818, LOC107406800, LOC107410948, LOC107406820, LOC107424020, LOC107410655, LOC107409620, LOC107421706, LOC107427147, LOC107410823, LOC107421222, LOC107432882, LOC107408072, LOC107417036, LOC107422665, LOC107405786, LOC107428884, LOC107409500, LOC107404123, LOC107414465, LOC107421046, LOC107420594, LOC107418553, LOC107416944, LOC107407523,
LOC107407313, LOC107407243, LOC107429102, LOC107415323, LOC107419464, LOC107406626, LOC107434411, LOC107408149, LOC107432802, LOC107406114, LOC107430387, LOC107414513, LOC107405807, LOC107410235, LOC107430371, LOC107404599, LOC107415339, LOC107422833, LOC107404778, LOC107405732, LOC107404159, LOC107417902, LOC107411396, LOC107409111, LOC107412934,
LOC107405937, LOC107419541, LOC107427175, LOC107414471, LOC107415399, LOC107415720, LOC107424172, LOC107419364, LOC107406621, LOC107410865, LOC107425920, LOC107414237, LOC107415000, LOC107412984, LOC107411502, LOC107435261, LOC107409535, LOC107427745, LOC107413189, LOC107403695, LOC107433141, LOC107431283, LOC107406092, LOC107409590, LOC107420540,
LOC107416760, LOC107404520, LOC107417426, LOC107419365, LOC107421079, LOC107425365, LOC107429715, LOC107420101, LOC107435235, LOC107417091, LOC107422912, LOC107418934, LOC107422722, LOC107418573, TRNAK-CUU, LOC107411868, LOC107422508, LOC107423993, LOC107411076, LOC107412243, LOC107429745, LOC107433332, LOC107410533, LOC107407370, LOC107417572,
LOC107404104, LOC107435608, LOC107421746, LOC107405731, LOC107418554, LOC107430746, LOC107431797, LOC107426776, LOC107424927, LOC107411402, LOC107430934, LOC107432756, LOC107422546, LOC107434921, LOC107423978
